Pathway: Glutathione metabolism - Nocardioides pymetrozini R1-1
KEGG pathway npk00480
Organism: Nocardioides pymetrozini R1-1
Genes are placed on KEGG's reference pathway by orthology. The organism may not use every step.
Only part of this genome's gene assignments is listed here.
Class: Metabolism > Metabolism of other amino acids

[Reactions]
* NADP+ => NADPH. 6-Phospho-D-gluconate + NADP+ <=> D-Ribulose 5-phosphate + CO2 + NADPH + H+ (R01528, EC 1.1.1.44). Catalysed by 6-phosphogluconate dehydrogenase: gnd (ACJ5H2_00015).
